MapMan bin: Vesicle trafficking > post-Golgi trafficking > coat protein recruiting > ARF-GTPase guanyl-nucleotide exchange > ARF-GEF factor (GBF)
Species: Malus domestica
Database: MapMan bin assignment (PLAZA 5.0)
Identifier: 22.3.2.2.1
Parent bin: Vesicle trafficking > post-Golgi trafficking > coat protein recruiting > ARF-GTPase guanyl-nucleotide exchange

Genes assigned to this bin (5):
MD01G1138600, MD07G1202900, MD02G1050300, MD01G1138700, MD07G1202800
